NAD(+) biosynthesis in Brucella ovis ATCC 25840

Class: Cofactor biosynthesis. Proteins placed by automatic annotation (unreviewed entries).

Sub-pathway: nicotinate D-ribonucleotide from nicotinate
Step 1 of 1: nicotinate phosphoribosyltransferase (EC 6.3.4.21). Genes: pncB (BOV_0109, A0A0H3AS06)
  5-phospho-alpha-D-ribose 1-diphosphate + nicotinate + ATP + H2O = nicotinate beta-D-ribonucleotide + ADP + phosphate + diphosphate [RHEA:36163]

Sub-pathway: deamido-NAD(+) from nicotinate D-ribonucleotide
Step 1 of 1: nicotinate-nucleotide adenylyltransferase (EC 2.7.7.18). Genes: nadD (BOV_1775, A0A0H3AT57)
  nicotinate beta-D-ribonucleotide + ATP + H(+) = deamido-NAD(+) + diphosphate [RHEA:22860]

Sub-pathway: NAD(+) from deamido-NAD(+) (L-Gln route)
Step 1 of 1: NAD(+) synthase (glutamine-hydrolyzing) (EC 6.3.5.1). Genes: nadE (BOV_0981, A0A0H3AQ21)
  deamido-NAD(+) + L-glutamine + ATP + H2O = L-glutamate + AMP + diphosphate + NAD(+) + H(+) [RHEA:24384]
